UTP and CTP de novo biosynthesis

Organism: Oryza meridionalis
Source: OmeridionalisCyc enzyme list, placed on PMN pathways by enzyme name (computationally predicted pathway/genome database)

Reaction steps:
1. ATP + UMP => ADP + UDP (EC 2.7.4.22, 2.7.4.14; RXN-12002)
   enzyme: UMP kinase, encoded by OMERI06G00520, OMERI06G07520, OMERI07G19180, OMERI04G00210, OMERI04G10080, OMERI01G41790
2. ATP + UDP => ADP + UTP (EC 2.7.4.6; UDPKIN-RXN)
   no enzyme is linked to this step in the database
3. ATP + UTP + L-glutamine + H2O => 2 H+ + ADP + phosphate + CTP + L-glutamate (EC 6.3.4.2; CTPSYN-RXN)
   enzyme: CTP synthetase, encoded by OMERI12G11090, OMERI01G20900, OMERI01G22750, OMERI03G30380, OMERI03G30440

Genes (11): OMERI06G00520, OMERI06G07520, OMERI07G19180, OMERI04G00210, OMERI04G10080, OMERI01G41790, OMERI12G11090, OMERI01G20900, OMERI01G22750, OMERI03G30380, OMERI03G30440

Identifier: PWY-7176
Pathway class: Pyrimidine Ribonucleotide De Novo Biosynthesis
Part of: superpathway of pyrimidine deoxyribonucleotides de novo biosynthesis; superpathway of pyrimidine ribonucleosides salvage; superpathway of pyrimidine ribonucleotides de novo biosynthesis; superpathway of pyrimidine nucleobases salvage
Linked pathways: UMP -> pyrimidine nucleobases salvage I -> UMP biosynthesis I; CTP -> pyrimidine deoxyribonucleotides de novo biosynthesis I
Evidence in the reference record: experimental

Summary (from the reference record of this pathway):
General Background Pyrimidine and purine nucleotides are found in all living organisms. They are essential components of nucleic acids, and play a crucial role in growth, development and reproduction, as well as in a large number of essential metabolic progressions such as interconversions from sugars to polysaccharides, glycoproteins and phospholipids [PMID 9576794, 12369616, 16024685, 16669783]. The de novo pyrimidine nucleotide biosynthetic pathway (see UMP biosynthesis I) converts hydrogencarbonate, L-glutamine, L-aspartate and 5-phospho-α-D-ribose 1-diphosphate (PRPP) to UMP (UMP). This pathway appears to be one of the most ancient biochemical pathways as it is evolutionary conserved in all species. UMP is subsequently converted to other pyrimidines, as described in this pathway. About This Pathway The de novo biosynthesis of pyrimidine nucleotides starts with UMP, and proceeds via UDP to UTP. CTP is only formed de novo by deamination of UTP. The first enzyme of the pathway, UMP kinase, catalyzes the phosphorylation of UMP to form UDP. The eukaryotic enzyme also catalyzes the phosphorylation of CMP to CDP, and was thus named UMP/CMP kinase [PMID 15604701]. The next enzyme in the pathway, nucleoside diphosphate kinase (NDK), catalyzes a reaction in which the terminal phosphate of a nucleoside-triphosphate is transferred to a nucleoside-diphosphate - in this case, the transfer of a phosphate from the purine ATP to the pyrimidine UDP, forming UTP. The enzyme has a broad substrate specificity, and is involved in the biosynthesis of several nucleoside-triphosphates, including formation of CTP from CDP. In the plant Arabidopsis thaliana the enzyme is encoded by a small gene family and has been demonstrated to mediate polar auxin transport [PMID 15927941] and interact with other proteins conferring stress tolerance [PMID 12506203]. Interconversion between thymidine and cytidine nucleotides is made possible by the glutamine (or ammonia)-dependent enzyme CTP synthase.
